# Chlorocyclohexane and chlorobenzene degradation - Microbacterium sp. No. 7
KEGG pathway mio00361
Organism: Microbacterium sp. No. 7 (Prokaryotes > Bacteria > Actinomycetota > Microbacterium)
Projected from a reference pathway through KEGG orthologs, so not all of it need apply to this organism.
Class: Metabolism > Xenobiotics biodegradation and metabolism

[Reactions]
  2-Chloromaleylacetate => 2-Maleylacetate. 2-Chloromaleylacetate + NADH <=> 2-Maleylacetate + NAD+ + Cl- (R05355, EC 1.3.1.32). Catalysed by maleylacetate reductase: AOA12_13470.
  2,5-Dichloro-carboxymethylenebut-2-en-4-olide => 2,5-Dichloro-4-oxohex-2-enedioate. 2,5-Dichloro-carboxymethylenebut-2-en-4-olide + H2O <=> 2,5-Dichloro-4-oxohex-2-enedioate (R06835, EC 3.1.1.45). Catalysed by carboxymethylenebutenolidase: AOA12_14250.
  2,5-Dichloro-4-oxohex-2-enedioate => 2-Chloro-3-oxoadipate. 2,5-Dichloro-4-oxohex-2-enedioate + 2 NADH + 2 H+ <=> 2-Chloro-3-oxoadipate + Hydrochloric acid + 2 NAD+ (R06848, EC 1.3.1.32). Catalysed by maleylacetate reductase: AOA12_13470.
  cis-2-Chloro-4-carboxymethylenebut-2-en-1,4-olide => 2-Chloromaleylacetate. cis-2-Chloro-4-carboxymethylenebut-2-en-1,4-olide + H2O <=> 2-Chloromaleylacetate (R05511, EC 3.1.1.45). Catalysed by carboxymethylenebutenolidase: AOA12_14250.
  trans-4-Carboxymethylenebut-2-en-4-olide => 2-Maleylacetate. trans-4-Carboxymethylenebut-2-en-4-olide + H2O <=> 2-Maleylacetate (R06838, EC 3.1.1.45). Catalysed by carboxymethylenebutenolidase: AOA12_14250.
  cis-4-Carboxymethylenebut-2-en-4-olide => 2-Maleylacetate. cis-4-Carboxymethylenebut-2-en-4-olide + H2O <=> 2-Maleylacetate (R03893, EC 3.1.1.45). Catalysed by carboxymethylenebutenolidase: AOA12_14250.
  Protoanemonin => cis-Acetylacrylate. Protoanemonin + H2O <=> cis-Acetylacrylate (R05510, EC 3.1.1.45). Catalysed by carboxymethylenebutenolidase: AOA12_14250.
  4-Chlorocatechol => 5-Chloro-2-hydroxymuconic semialdehyde. 4-Chlorocatechol + Oxygen <=> 5-Chloro-2-hydroxymuconic semialdehyde (R05406, EC 1.13.11.2). Catalysed by catechol 2,3-dioxygenase: AOA12_06625.
  2,3,5-Trichlorodienelactone => 2,3,5-Trichloromaleylacetate. 2,3,5-Trichlorodienelactone + H2O <=> 2,3,5-Trichloromaleylacetate (R09136, EC 3.1.1.45). Catalysed by carboxymethylenebutenolidase: AOA12_14250.
  2,3,5-Trichloromaleylacetate => 2,4-Dichloro-3-oxoadipate. 2,3,5-Trichloromaleylacetate + 2 NADH + 2 H+ <=> 2,4-Dichloro-3-oxoadipate + 2 NAD+ + Hydrochloric acid (R09137, EC 1.3.1.32). Catalysed by maleylacetate reductase: AOA12_13470.
  2,3,5-Trichloromaleylacetate => 2,4-Dichloro-3-oxoadipate. 2,3,5-Trichloromaleylacetate + 2 NADPH + 2 H+ <=> 2,4-Dichloro-3-oxoadipate + 2 NADP+ + Hydrochloric acid (R09138, EC 1.3.1.32). Catalysed by maleylacetate reductase: AOA12_13470.
